# Exopolysaccharide biosynthesis - Cellvibrio sp. PSBB006
KEGG pathway cell00543
Organism: Cellvibrio sp. PSBB006 (Prokaryotes > Bacteria > other Gammaproteobacteria > Cellvibrio)
Genes are placed on KEGG's reference pathway by orthology. The organism may not use every step.
Class: Metabolism > Glycan biosynthesis and metabolism

[Genes]
- CBR65_10435: undecaprenyl-phosphate glucose phosphotransferase [K03606; EC 2.7.8.31]
- CBR65_04805: membrane-bound O-acyltransferase family protein [K19294]
- CBR65_09625: serine O-acetyltransferase [K00640; EC 2.3.1.30]
- CBR65_10625: serine O-acetyltransferase [K00640; EC 2.3.1.30]
- CBR65_10390: glycosyl transferase family 1 [K13657; EC 2.4.1.252]
- CBR65_10400: UDP-glucuronate--glycolipid 2-beta-glucuronosyltransferase [K13659; EC 2.4.1.264]
- CBR65_10405: glycosyltransferase [K13660; EC 2.4.1.-]
- CBR65_10410: glycosyl transferase [K13658; EC 2.4.1.251]
- CBR65_10425: pyruvyl transferase [K13665]
